Organism: Botrytis porri. Proteins placed by automatic annotation (unreviewed entries).

Sub-pathway: sulfite from sulfate
Step 1 of 3: sulfate adenylyltransferase (EC 2.7.7.4); adenylyl-sulfate kinase (EC 2.7.1.25). Genes: MET3 (BPOR_0761g00030, A0A4Z1K9U6)
  sulfate + ATP + H(+) = adenosine 5'-phosphosulfate + diphosphate [RHEA:18133]
  adenosine 5'-phosphosulfate + ATP = 3'-phosphoadenylyl sulfate + ADP + H(+) [RHEA:24152]
Step 2 of 3: adenylyl-sulfate kinase (EC 2.7.1.25). Genes: BPOR_0409g00070 (A0A4Z1KGX8)
  adenosine 5'-phosphosulfate + ATP = 3'-phosphoadenylyl sulfate + ADP + H(+) [RHEA:24152]

Pathway: hydrogen sulfide biosynthesis (sulfur metabolism) in Botrytis porri.
